# GSMUA_Achr3G10640_001 targets

Organism: Musa acuminata
Source: PlantRegMap
Method: promoter scan with the factor's binding motif, no further support

Genes with the motif in their promoter (713):
GSMUA_Achr4G11400_001 GSMUA_Achr1G04020_001 GSMUA_Achr7G25670_001 GSMUA_Achr10G06300_001 GSMUA_Achr7G07820_001 GSMUA_Achr8G32470_001 GSMUA_Achr6G16680_001 GSMUA_Achr11G26550_001 GSMUA_Achr8G10500_001 GSMUA_Achr7G20080_001 GSMUA_Achr9G14500_001 GSMUA_Achr10G23040_001 GSMUA_Achr5G10120_001 GSMUA_Achr1G20750_001 GSMUA_Achr3G22250_001 GSMUA_Achr9G22730_001 GSMUA_Achr11G00670_001 GSMUA_Achr3G23590_001 GSMUA_Achr6G35770_001 GSMUA_Achr6G27430_001 GSMUA_Achr8G21690_001 GSMUA_Achr6G03970_001 GSMUA_Achr9G19260_001 GSMUA_Achr8G06790_001 GSMUA_Achr6G14780_001
GSMUA_Achr9G15490_001 GSMUA_Achr3G01410_001 GSMUA_Achr8G01230_001 GSMUA_Achr9G22690_001 GSMUA_AchrUn_randomG17370_001 GSMUA_Achr11G18270_001 GSMUA_Achr7G13900_001 GSMUA_Achr4G06060_001 GSMUA_Achr3G09990_001 GSMUA_Achr5G22600_001 GSMUA_Achr3G30430_001 GSMUA_Achr2G15740_001 GSMUA_Achr2G05610_001 GSMUA_Achr3G02150_001 GSMUA_Achr1G15880_001 GSMUA_Achr7G13820_001 GSMUA_Achr6G00970_001 GSMUA_Achr2G12080_001 GSMUA_Achr10G04850_001 GSMUA_Achr8G08130_001 GSMUA_Achr1G22970_001 GSMUA_Achr3G22260_001 GSMUA_Achr3G29490_001 GSMUA_Achr1G26040_001 GSMUA_Achr5G08980_001
GSMUA_Achr11G14100_001 GSMUA_Achr10G23770_001 GSMUA_Achr3G20510_001 GSMUA_Achr9G21060_001 GSMUA_Achr7G15820_001 GSMUA_Achr8G11920_001 GSMUA_Achr8G14870_001 GSMUA_Achr6G35890_001 GSMUA_Achr1G06520_001 GSMUA_Achr9G19490_001 GSMUA_Achr10G12940_001 GSMUA_Achr11G25970_001 GSMUA_Achr5G15120_001 GSMUA_Achr10G01850_001 GSMUA_Achr7G23690_001 GSMUA_Achr9G11690_001 GSMUA_Achr8G08120_001 GSMUA_Achr3G31980_001 GSMUA_Achr3G03170_001 GSMUA_Achr4G02142_001 GSMUA_Achr9G01700_001 GSMUA_Achr3G17030_001 GSMUA_Achr8G11620_001 GSMUA_Achr6G32170_001 GSMUA_Achr11G11720_001
GSMUA_Achr3G26500_001 GSMUA_Achr8G03530_001 GSMUA_Achr11G10720_001 GSMUA_Achr1G22520_001 GSMUA_Achr8G08520_001 GSMUA_Achr11G10160_001 GSMUA_Achr7G26280_001 GSMUA_Achr3G22320_001 GSMUA_Achr10G21210_001 GSMUA_Achr11G15370_001 GSMUA_Achr5G14650_001 GSMUA_Achr1G22980_001 GSMUA_Achr1G06160_001 GSMUA_Achr5G28780_001 GSMUA_Achr7G27140_001 GSMUA_Achr3G04760_001 GSMUA_Achr6G29660_001 GSMUA_Achr8G14640_001 GSMUA_Achr4G28900_001 GSMUA_Achr9G10970_001 GSMUA_Achr3G04920_001 GSMUA_Achr8G26170_001 GSMUA_Achr6G18130_001 GSMUA_Achr1G10900_001 GSMUA_Achr4G00870_001
GSMUA_Achr6G29420_001 GSMUA_Achr11G25580_001 GSMUA_Achr5G19350_001 GSMUA_Achr8G29200_001 GSMUA_Achr2G15320_001 GSMUA_Achr11G21820_001 GSMUA_Achr6G06550_001 GSMUA_Achr6G29630_001 GSMUA_Achr8G08180_001 GSMUA_Achr11G13320_001 GSMUA_Achr1G22560_001 GSMUA_Achr7G23340_001 GSMUA_Achr5G17640_001 GSMUA_AchrUn_randomG22230_001 GSMUA_Achr11G20930_001 GSMUA_Achr5G23040_001 GSMUA_Achr9G02180_001 GSMUA_Achr6G25130_001 GSMUA_Achr4G11980_001 GSMUA_Achr10G05100_001 GSMUA_Achr8G08500_001 GSMUA_Achr2G05310_001 GSMUA_Achr4G23020_001 GSMUA_Achr5G15410_001 GSMUA_Achr2G06110_001
GSMUA_Achr6G05900_001 GSMUA_Achr4G18730_001 GSMUA_Achr7G14790_001 GSMUA_Achr4G14840_001 GSMUA_Achr3G08522_001 GSMUA_Achr8G31130_001 GSMUA_Achr10G04560_001 GSMUA_Achr8G13140_001 GSMUA_Achr2G01150_001 GSMUA_Achr8G16310_001 GSMUA_Achr6G00220_001 GSMUA_Achr11G26140_001 GSMUA_Achr8G04580_001 GSMUA_Achr11G13010_001 GSMUA_Achr1G12190_001 GSMUA_Achr6G27560_001 GSMUA_Achr8G23530_001 GSMUA_Achr11G06180_001 GSMUA_Achr5G21050_001 GSMUA_Achr7G04280_001 GSMUA_Achr9G23370_001 GSMUA_Achr10G11310_001 GSMUA_Achr2G15670_001 GSMUA_Achr6G11020_001 GSMUA_Achr8G31750_001
GSMUA_Achr3G32240_001 GSMUA_Achr1G03150_001 GSMUA_Achr1G19650_001 GSMUA_Achr8G25560_001 GSMUA_Achr4G23520_001 GSMUA_Achr1G06993_001 GSMUA_Achr4G06980_001 GSMUA_Achr10G08530_001 GSMUA_Achr1G24380_001 GSMUA_Achr3G32000_001 GSMUA_Achr3G05220_001 GSMUA_Achr8G30160_001 GSMUA_Achr1G10150_001 GSMUA_Achr5G12890_001 GSMUA_Achr4G30520_001 GSMUA_Achr1G23900_001 GSMUA_Achr7G09030_001 GSMUA_Achr9G04010_001 GSMUA_Achr6G02590_001 GSMUA_Achr6G12370_001 GSMUA_Achr11G15710_001 GSMUA_Achr6G36890_001 GSMUA_Achr5G20160_001 GSMUA_Achr6G16690_001 GSMUA_Achr3G19200_001
GSMUA_Achr9G01480_001 GSMUA_Achr10G18710_001 GSMUA_Achr9G26640_001 GSMUA_Achr11G25730_001 GSMUA_Achr11G15060_001 GSMUA_AchrUn_randomG14160_001 GSMUA_Achr3G10830_001 GSMUA_Achr8G26350_001 GSMUA_Achr3G16390_001 GSMUA_Achr5G06530_001 GSMUA_Achr1G05250_001 GSMUA_Achr1G04770_001 GSMUA_Achr8G21380_001 GSMUA_Achr6G15290_001 GSMUA_Achr3G20020_001 GSMUA_Achr11G22890_001 GSMUA_Achr10G22210_001 GSMUA_Achr9G02050_001 GSMUA_Achr5G02410_001 GSMUA_Achr1G09440_001 GSMUA_Achr6G01410_001 GSMUA_Achr1G05470_001 GSMUA_Achr3G10110_001 GSMUA_Achr5G12470_001 GSMUA_Achr3G30560_001
GSMUA_Achr4G04780_001 GSMUA_Achr11G19110_001 GSMUA_Achr4G16850_001 GSMUA_Achr3G26390_001 GSMUA_Achr11G13510_001 GSMUA_Achr3G22830_001 GSMUA_Achr3G24060_001 GSMUA_Achr2G07760_001 GSMUA_Achr4G27690_001 GSMUA_Achr1G12580_001 GSMUA_Achr1G06040_001 GSMUA_Achr8G28510_001 GSMUA_Achr4G25500_001 GSMUA_Achr9G19290_001 GSMUA_Achr7G02630_001 GSMUA_Achr1G06350_001 GSMUA_Achr3G01380_001 GSMUA_Achr4G23510_001 GSMUA_Achr9G05130_001 GSMUA_Achr6G12430_001 GSMUA_Achr2G18420_001 GSMUA_Achr1G06130_001 GSMUA_Achr10G16330_001 GSMUA_Achr1G05960_001 GSMUA_Achr9G28850_001
GSMUA_Achr8G15090_001 GSMUA_Achr1G06992_001 GSMUA_Achr5G24110_001 GSMUA_Achr4G11300_001 GSMUA_Achr9G23110_001 GSMUA_Achr11G01360_001 GSMUA_Achr7G11900_001 GSMUA_Achr10G21620_001 GSMUA_Achr9G12880_001 GSMUA_Achr8G34190_001 GSMUA_Achr5G06000_001 GSMUA_Achr3G23980_001 GSMUA_Achr3G11270_001 GSMUA_Achr10G15920_001 GSMUA_AchrUn_randomG27570_001 GSMUA_Achr8G26680_001 GSMUA_Achr8G06910_001 GSMUA_Achr6G16220_001 GSMUA_AchrUn_randomG09970_001 GSMUA_Achr8G19250_001 GSMUA_Achr6G15350_001 GSMUA_Achr4G00790_001 GSMUA_Achr3G22800_001 GSMUA_Achr9G07200_001 GSMUA_Achr11G16580_001
GSMUA_Achr3G15760_001 GSMUA_Achr9G15710_001 GSMUA_Achr11G22900_001 GSMUA_Achr9G09830_001 GSMUA_Achr9G25050_001 GSMUA_Achr9G22680_001 GSMUA_Achr9G16400_001 GSMUA_AchrUn_randomG10140_001 GSMUA_AchrUn_randomG11940_001 GSMUA_Achr1G13710_001 GSMUA_Achr11G02970_001 GSMUA_Achr2G01730_001 GSMUA_Achr6G20900_001 GSMUA_Achr2G05930_001 GSMUA_Achr8G34050_001 GSMUA_Achr1G14540_001 GSMUA_Achr5G03230_001 GSMUA_AchrUn_randomG17980_001 GSMUA_AchrUn_randomG03710_001 GSMUA_Achr1G18580_001 GSMUA_Achr1G22870_001 GSMUA_Achr3G19730_001 GSMUA_Achr4G18080_001 GSMUA_Achr4G04100_001 GSMUA_Achr7G14820_001
GSMUA_Achr8G09610_001 GSMUA_Achr11G03840_001 GSMUA_Achr9G19220_001 GSMUA_Achr4G21410_001 GSMUA_Achr5G02120_001 GSMUA_AchrUn_randomG24850_001 GSMUA_Achr3G18670_001 GSMUA_Achr4G28690_001 GSMUA_Achr9G10840_001 GSMUA_Achr2G14140_001 GSMUA_AchrUn_randomG18110_001 GSMUA_Achr5G12460_001 GSMUA_Achr3G21530_001 GSMUA_Achr11G03390_001 GSMUA_Achr3G12630_001 GSMUA_Achr10G16830_001 GSMUA_Achr6G33690_001 GSMUA_Achr6G18370_001 GSMUA_Achr5G00720_001 GSMUA_Achr6G31622_001 GSMUA_Achr10G18090_001 GSMUA_Achr10G29820_001 GSMUA_Achr5G17180_001 GSMUA_Achr6G12250_001 GSMUA_Achr6G02800_001
GSMUA_Achr2G18430_001 GSMUA_Achr4G17750_001 GSMUA_Achr3G08180_001 GSMUA_Achr6G12260_001 GSMUA_Achr6G29020_001 GSMUA_Achr6G13120_001 GSMUA_Achr11G15890_001 GSMUA_Achr6G36650_001 GSMUA_Achr7G20850_001 GSMUA_Achr5G09370_001 GSMUA_Achr4G07590_001 GSMUA_Achr5G16750_001 GSMUA_Achr2G00250_001 GSMUA_Achr9G15630_001 GSMUA_Achr10G30620_001 GSMUA_Achr6G34420_001 GSMUA_Achr4G13740_001 GSMUA_Achr8G02270_001 GSMUA_AchrUn_randomG17970_001 GSMUA_Achr6G09870_001 GSMUA_Achr8G02420_001 GSMUA_Achr1G00160_001 GSMUA_Achr8G03280_001 GSMUA_Achr5G20220_001 GSMUA_Achr6G29270_001
GSMUA_Achr9G12550_001 GSMUA_Achr10G18420_001 GSMUA_AchrUn_randomG19180_001 GSMUA_Achr8G09500_001 GSMUA_Achr10G09560_001 GSMUA_Achr9G28930_001 GSMUA_Achr9G12520_001 GSMUA_Achr1G10100_001 GSMUA_Achr10G23370_001 GSMUA_Achr11G10270_001 GSMUA_Achr1G19760_001 GSMUA_Achr3G27560_001 GSMUA_AchrUn_randomG00990_001 GSMUA_Achr6G24370_001 GSMUA_Achr11G21040_001 GSMUA_Achr1G21070_001 GSMUA_Achr6G33160_001 GSMUA_Achr2G12510_001 GSMUA_Achr9G08270_001 GSMUA_Achr6G07710_001 GSMUA_Achr4G18480_001 GSMUA_Achr11G03190_001 GSMUA_AchrUn_randomG07300_001 GSMUA_Achr4G08740_001 GSMUA_Achr11G07670_001
GSMUA_AchrUn_randomG21850_001 GSMUA_Achr1G09900_001 GSMUA_AchrUn_randomG19720_001 GSMUA_Achr10G08140_001 GSMUA_Achr2G19550_001 GSMUA_Achr9G25090_001 GSMUA_Achr9G06410_001 GSMUA_Achr10G05950_001 GSMUA_Achr8G29920_001 GSMUA_Achr6G22250_001 GSMUA_Achr6G30680_001 GSMUA_Achr1G22420_001 GSMUA_Achr7G20830_001 GSMUA_Achr6G26840_001 GSMUA_Achr4G03370_001 GSMUA_Achr8G05950_001 GSMUA_Achr11G24380_001 GSMUA_Achr6G06060_001 GSMUA_Achr9G08040_001 GSMUA_Achr3G24600_001 GSMUA_Achr4G31750_001 GSMUA_Achr3G18500_001 GSMUA_Achr2G00270_001 GSMUA_AchrUn_randomG04800_001 GSMUA_Achr7G14580_001
GSMUA_Achr7G02380_001 GSMUA_Achr2G21330_001 GSMUA_AchrUn_randomG10770_001 GSMUA_Achr6G35900_001 GSMUA_Achr2G18660_001 GSMUA_Achr10G19730_001 GSMUA_Achr8G04950_001 GSMUA_Achr5G07700_001 GSMUA_Achr8G01460_001 GSMUA_Achr2G03630_001 GSMUA_Achr7G05310_001 GSMUA_Achr5G18170_001 GSMUA_Achr7G24420_001 GSMUA_Achr1G00870_001 GSMUA_AchrUn_randomG03030_001 GSMUA_Achr1G11780_001 GSMUA_Achr7G23250_001 GSMUA_Achr11G23140_001 GSMUA_Achr6G36070_001 GSMUA_Achr6G08110_001 GSMUA_AchrUn_randomG22610_001 GSMUA_AchrUn_randomG13440_001 GSMUA_Achr8G24470_001 GSMUA_Achr8G16490_001 GSMUA_Achr2G02250_001
GSMUA_Achr5G28330_001 GSMUA_Achr11G04980_001 GSMUA_Achr6G22620_001 GSMUA_Achr8G17940_001 GSMUA_Achr8G01550_001 GSMUA_Achr10G25690_001 GSMUA_Achr6G35980_001 GSMUA_Achr5G26080_001 GSMUA_AchrUn_randomG18690_001 GSMUA_Achr3G05440_001 GSMUA_Achr1G20620_001 GSMUA_Achr7G01700_001 GSMUA_Achr11G03940_001 GSMUA_Achr7G20840_001 GSMUA_Achr7G20530_001 GSMUA_Achr5G29530_001 GSMUA_Achr1G20510_001 GSMUA_Achr6G10280_001 GSMUA_Achr7G03350_001 GSMUA_Achr6G25250_001 GSMUA_Achr2G04110_001 GSMUA_Achr7G16140_001 GSMUA_Achr6G18310_001 GSMUA_Achr3G20430_001 GSMUA_Achr5G09160_001
GSMUA_Achr1G18860_001 GSMUA_Achr1G20910_001 GSMUA_Achr7G14630_001 GSMUA_Achr4G26940_001 GSMUA_AchrUn_randomG02110_001 GSMUA_Achr2G06390_001 GSMUA_Achr8G10620_001 GSMUA_Achr10G17010_001 GSMUA_Achr1G00490_001 GSMUA_Achr8G06880_001 GSMUA_Achr3G01340_001 GSMUA_Achr2G13330_001 GSMUA_Achr6G31360_001 GSMUA_Achr9G00610_001 GSMUA_Achr6G13880_001 GSMUA_Achr8G26330_001 GSMUA_Achr8G12840_001 GSMUA_Achr2G15520_001 GSMUA_Achr10G20430_001 GSMUA_Achr1G11790_001 GSMUA_Achr7G24480_001 GSMUA_Achr2G16210_001 GSMUA_Achr8G31700_001 GSMUA_Achr8G03520_001 GSMUA_AchrUn_randomG23640_001
GSMUA_Achr6G05180_001 GSMUA_Achr1G11140_001 GSMUA_Achr11G21620_001 GSMUA_Achr9G14390_001 GSMUA_Achr10G13470_001 GSMUA_Achr8G22560_001 GSMUA_Achr6G33390_001 GSMUA_Achr6G06330_001 GSMUA_Achr11G11740_001 GSMUA_Achr8G12460_001 GSMUA_Achr6G06590_001 GSMUA_Achr1G08730_001 GSMUA_AchrUn_randomG23540_001 GSMUA_Achr5G05240_001 GSMUA_Achr8G31760_001 GSMUA_Achr3G09590_001 GSMUA_Achr3G31820_001 GSMUA_Achr4G14830_001 GSMUA_Achr7G27470_001 GSMUA_Achr9G28840_001 GSMUA_Achr5G27760_001 GSMUA_Achr10G11550_001 GSMUA_Achr1G10410_001 GSMUA_Achr2G21810_001 GSMUA_Achr11G17250_001
GSMUA_Achr1G21570_001 GSMUA_Achr10G00280_001 GSMUA_Achr7G11230_001 GSMUA_AchrUn_randomG26260_001 GSMUA_Achr5G06960_001 GSMUA_Achr2G08840_001 GSMUA_Achr11G03090_001 GSMUA_Achr9G07830_001 GSMUA_Achr2G15560_001 GSMUA_Achr6G12350_001 GSMUA_Achr8G18110_001 GSMUA_Achr11G10370_001 GSMUA_Achr5G24710_001 GSMUA_Achr1G16160_001 GSMUA_Achr7G24310_001 GSMUA_AchrUn_randomG23230_001 GSMUA_Achr1G23350_001 GSMUA_Achr1G14990_001 GSMUA_Achr5G00310_001 GSMUA_Achr5G11570_001 GSMUA_Achr8G31940_001 GSMUA_Achr4G27300_001 GSMUA_Achr8G23860_001 GSMUA_Achr8G07620_001 GSMUA_AchrUn_randomG18360_001
GSMUA_AchrUn_randomG08870_001 GSMUA_Achr7G10520_001 GSMUA_Achr5G25960_001 GSMUA_Achr11G15230_001 GSMUA_Achr1G27370_001 GSMUA_Achr5G03250_001 GSMUA_Achr6G31320_001 GSMUA_Achr3G18040_001 GSMUA_Achr11G06330_001 GSMUA_AchrUn_randomG28600_001 GSMUA_Achr6G21210_001 GSMUA_Achr2G08560_001 GSMUA_Achr2G05600_001 GSMUA_Achr7G06250_001 GSMUA_Achr2G10240_001 GSMUA_Achr6G32780_001 GSMUA_Achr5G05410_001 GSMUA_AchrUn_randomG23630_001 GSMUA_Achr1G17870_001 GSMUA_Achr6G05820_001 GSMUA_Achr1G07820_001 GSMUA_AchrUn_randomG16750_001 GSMUA_Achr1G14660_001 GSMUA_Achr7G23000_001 GSMUA_Achr9G14680_001
GSMUA_AchrUn_randomG19630_001 GSMUA_Achr3G28130_001 GSMUA_Achr11G05030_001 GSMUA_AchrUn_randomG22790_001 GSMUA_Achr8G24380_001 GSMUA_Achr9G07990_001 GSMUA_Achr8G21250_001 GSMUA_Achr7G10390_001 GSMUA_Achr6G35760_001 GSMUA_Achr7G15290_001 GSMUA_Achr10G26560_001 GSMUA_Achr11G14580_001 GSMUA_Achr6G32420_001 GSMUA_Achr8G04990_001 GSMUA_Achr3G20530_001 GSMUA_Achr7G25360_001 GSMUA_Achr1G05460_001 GSMUA_Achr2G07850_001 GSMUA_Achr8G02280_001 GSMUA_Achr8G07440_001 GSMUA_Achr9G22720_001 GSMUA_Achr3G01440_001 GSMUA_Achr11G23510_001 GSMUA_Achr9G26570_001 GSMUA_Achr5G06160_001
GSMUA_Achr9G27860_001 GSMUA_Achr10G07670_001 GSMUA_Achr10G18690_001 GSMUA_Achr8G13690_001 GSMUA_Achr6G00600_001 GSMUA_Achr11G20530_001 GSMUA_Achr8G30240_001 GSMUA_Achr11G15750_001 GSMUA_Achr3G11900_001 GSMUA_Achr3G03770_001 GSMUA_Achr3G10000_001 GSMUA_Achr2G20550_001 GSMUA_Achr8G20900_001 GSMUA_Achr9G22220_001 GSMUA_Achr11G02950_001 GSMUA_Achr9G00550_001 GSMUA_Achr8G21830_001 GSMUA_Achr5G05910_001 GSMUA_Achr5G04890_001 GSMUA_Achr5G08990_001 GSMUA_Achr1G18380_001 GSMUA_Achr3G08410_001 GSMUA_Achr1G19260_001 GSMUA_Achr6G11710_001 GSMUA_Achr3G05040_001
GSMUA_Achr5G16030_001 GSMUA_Achr6G10850_001 GSMUA_Achr9G08260_001 GSMUA_AchrUn_randomG05830_001 GSMUA_Achr10G26380_001 GSMUA_Achr4G08230_001 GSMUA_Achr3G05120_001 GSMUA_Achr6G24310_001 GSMUA_Achr9G22410_001 GSMUA_Achr10G23280_001 GSMUA_Achr2G00590_001 GSMUA_Achr3G22280_001 GSMUA_Achr4G24440_001 GSMUA_Achr9G02720_001 GSMUA_Achr6G04600_001 GSMUA_Achr9G30830_001 GSMUA_Achr3G01990_001 GSMUA_AchrUn_randomG25120_001 GSMUA_AchrUn_randomG09150_001 GSMUA_Achr7G24690_001 GSMUA_Achr6G00040_001 GSMUA_Achr4G23800_001 GSMUA_Achr1G23420_001 GSMUA_Achr4G30770_001 GSMUA_Achr5G25440_001
GSMUA_Achr6G23250_001 GSMUA_Achr11G11880_001 GSMUA_Achr8G00610_001 GSMUA_Achr11G14700_001 GSMUA_Achr10G05190_001 GSMUA_Achr1G11410_001 GSMUA_Achr6G33110_001 GSMUA_Achr6G07680_001 GSMUA_Achr8G19150_001 GSMUA_Achr2G13840_001 GSMUA_Achr5G21570_001 GSMUA_Achr11G03920_001 GSMUA_Achr8G26080_001 GSMUA_Achr5G21200_001 GSMUA_Achr3G27090_001 GSMUA_Achr3G16062_001 GSMUA_Achr10G25200_001 GSMUA_Achr10G05340_001 GSMUA_Achr6G09540_001 GSMUA_Achr8G32830_001 GSMUA_Achr10G06840_001 GSMUA_Achr3G30700_001 GSMUA_Achr5G29560_001 GSMUA_Achr2G22200_001 GSMUA_Achr6G12660_001
GSMUA_Achr2G03460_001 GSMUA_Achr8G26010_001 GSMUA_Achr10G14700_001 GSMUA_Achr8G07070_001 GSMUA_Achr7G01690_001 GSMUA_Achr3G05880_001 GSMUA_Achr4G11402_001 GSMUA_Achr10G28910_001 GSMUA_Achr6G36950_001 GSMUA_Achr11G17940_001 GSMUA_Achr11G23390_001 GSMUA_Achr11G04820_001 GSMUA_Achr8G21570_001 GSMUA_Achr10G21230_001 GSMUA_Achr8G12990_001 GSMUA_Achr4G19940_001 GSMUA_Achr9G02040_001 GSMUA_Achr10G18430_001 GSMUA_Achr4G33650_001 GSMUA_Achr5G27960_001 GSMUA_Achr3G28090_001 GSMUA_Achr2G08220_001 GSMUA_Achr4G14620_001 GSMUA_Achr1G20610_001 GSMUA_Achr3G08530_001
GSMUA_AchrUn_randomG16800_001 GSMUA_Achr3G14470_001 GSMUA_Achr4G18610_001 GSMUA_Achr1G04820_001 GSMUA_AchrUn_randomG05250_001 GSMUA_Achr1G03750_001 GSMUA_Achr11G21490_001 GSMUA_Achr9G18520_001 GSMUA_Achr8G12860_001 GSMUA_Achr6G14630_001 GSMUA_Achr11G12620_001 GSMUA_Achr11G22840_001 GSMUA_Achr6G33840_001 GSMUA_Achr1G05990_001 GSMUA_Achr1G11500_001 GSMUA_Achr6G25450_001 GSMUA_Achr1G21430_001 GSMUA_Achr6G35780_001 GSMUA_Achr1G08130_001 GSMUA_Achr6G17050_001 GSMUA_Achr11G24740_001 GSMUA_Achr4G28410_001 GSMUA_Achr10G06720_001 GSMUA_Achr2G12840_001 GSMUA_Achr2G14050_001
GSMUA_AchrUn_randomG12400_001 GSMUA_Achr1G06880_001 GSMUA_Achr6G03670_001 GSMUA_Achr11G21960_001 GSMUA_Achr11G09290_001 GSMUA_Achr3G25570_001 GSMUA_Achr4G27930_001 GSMUA_Achr4G04970_001 GSMUA_Achr10G18720_001 GSMUA_Achr10G12210_001 GSMUA_Achr11G03300_001 GSMUA_Achr8G10920_001 GSMUA_Achr9G00950_001 GSMUA_Achr9G24970_001 GSMUA_Achr5G17970_001 GSMUA_Achr1G19520_001 GSMUA_Achr11G04970_001 GSMUA_Achr4G30530_001 GSMUA_Achr2G07200_001 GSMUA_Achr1G20772_001 GSMUA_Achr10G23270_001 GSMUA_Achr7G23230_001 GSMUA_AchrUn_randomG07830_001 GSMUA_AchrUn_randomG11250_001 GSMUA_Achr8G25100_001
GSMUA_Achr11G11960_001 GSMUA_Achr7G16190_001 GSMUA_Achr8G23780_001 GSMUA_Achr10G13980_001 GSMUA_Achr7G00550_001 GSMUA_Achr10G19380_001 GSMUA_Achr5G23970_001 GSMUA_Achr7G10860_001 GSMUA_Achr11G02660_001 GSMUA_Achr6G25590_001 GSMUA_Achr2G12870_001 GSMUA_Achr1G11400_001 GSMUA_Achr4G32780_001
